MapMan bin: Phytohormone action > signalling peptides > CRP (cysteine-rich-peptide) category > EC1-peptide activity > EC1-precursor polypeptide
Species: Oryza brachyantha
Database: MapMan bin assignment (PLAZA 5.0)
Identifier: 11.10.2.5.1
Parent bin: Phytohormone action > signalling peptides > CRP (cysteine-rich-peptide) category > EC1-peptide activity

Genes assigned to this bin (2):
- LOC121053782 (egg cell-secreted protein 1.3-like)
- LOC121055738 (egg cell-secreted protein 1.2-like)
